NFATC2IP: predicted functional interactions
Reactome functional interaction network. Organism: Homo sapiens.

NFATC2IP has a predicted functional interaction (classifier score) with CHD8 (0.88), GTF2I (0.88), PARP1 (0.88).